One subsystem of EMBL GEMs Fuerstia marisgermanicae NH11, a genome-scale metabolic model of Fuerstia marisgermanicae NH11: 107 reactions and 96 genes.
The model file names no subsystems; reactions are grouped by the subsystem or pathway that their identifiers have in BiGG, VMH, KEGG or MetaCyc, so a group may be only a fragment of its pathway.

1. 4-amino-4-deoxychorismate synthase, EC 2.6.1.85
   Chorismate + L-Glutamine -> 4-amino-4-deoxychorismate + L-Glutamate  (cytosol)
   Genes: WP_077025046.1 and WP_083732642.1

2. 4-aminobenzoate synthase, EC 4.1.3.38
   4-amino-4-deoxychorismate -> 4-Aminobenzoate + H+ + Pyruvate  (cytosol)

3. Dihydropteroate synthase, EC 2.5.1.15
   4-Aminobenzoate + 6-hydroxymethyl-dihydropterin pyrophosphate -> Dihydropteroate + Diphosphate  (cytosol)
   Genes: WP_077028124.1

4. Dihydrofolate synthase, EC 6.3.2.17
   ATP + Dihydropteroate + L-Glutamate -> ADP + 7,8-Dihydrofolate + H+ + Phosphate  (cytosol)
   Genes: WP_083731794.1

5. Dihydrofolate reductase, EC 1.5.1.3
   7,8-Dihydrofolate + H+ + NADPH <-> NADP+ + 5,6,7,8-Tetrahydrofolate  (cytosol)

6. 1-deoxy-D-xylulose 5-phosphate synthase, EC 2.2.1.7
   Glyceraldehyde 3-phosphate + H+ + Pyruvate -> CO2 + 1-deoxy-D-xylulose 5-phosphate  (cytosol)
   Genes: WP_077026594.1

7. 1-deoxy-D-xylulose reductoisomerase, EC 1.1.1.267
   1-deoxy-D-xylulose 5-phosphate + H+ + NADPH -> 2-C-methyl-D-erythritol 4-phosphate + NADP+  (cytosol)
   Genes: WP_077025664.1

8. 2-C-methyl-D-erythritol 4-phosphate cytidylyltransferase, EC 2.7.7.60
   2-C-methyl-D-erythritol 4-phosphate + CTP + H+ -> 4-(cytidine 5'-diphospho)-2-C-methyl-D-erythritol + Diphosphate  (cytosol)
   Genes: WP_077024383.1

9. 4-(cytidine 5'-diphospho)-2-C-methyl-D-erythritol kinase, EC 2.7.1.148
   4-(cytidine 5'-diphospho)-2-C-methyl-D-erythritol + ATP -> 2-phospho-4-(cytidine 5'-diphospho)-2-C-methyl-D-erythritol + ADP + H+  (cytosol)
   Genes: WP_083731823.1

10. 2-C-methyl-D-erythritol 2,4-cyclodiphosphate synthase, EC 4.6.1.12
   2-phospho-4-(cytidine 5'-diphospho)-2-C-methyl-D-erythritol -> 2-C-methyl-D-erythritol 2,4-cyclodiphosphate + CMP  (cytosol)
   Genes: WP_077028674.1

11. 2C-methyl-D-erythritol 2,4 cyclodiphosphate dehydratase
   2-C-methyl-D-erythritol 2,4-cyclodiphosphate + NADH -> 1-hydroxy-2-methyl-2-(E)-butenyl 4-diphosphate + H2O + NAD+  (cytosol)
   Genes: WP_077026537.1

12. 1-hydroxy-2-methyl-2-(E)-butenyl 4-diphosphate reductase (dmpp), EC 1.17.1.2
   H+ + 1-hydroxy-2-methyl-2-(E)-butenyl 4-diphosphate + NADH -> Dimethylallyl diphosphate + H2O + NAD+  (cytosol)
   Genes: WP_077024403.1 or WP_077027156.1

13. Dimethylallyltranstransferase, EC 2.5.1.1
   Dimethylallyl diphosphate + Isopentenyl diphosphate -> Geranyl diphosphate + Diphosphate  (cytosol)
   Genes: WP_077024964.1 or WP_077026595.1 or WP_083731897.1

14. Geranyltranstransferase, EC 2.5.1.10
   Geranyl diphosphate + Isopentenyl diphosphate -> Farnesyl diphosphate + Diphosphate  (cytosol)
   Genes: WP_077024964.1 or WP_077026595.1 or WP_083731897.1

15. Heme O synthase, EC 2.5.1.-
   Farnesyl diphosphate + H2O + Protoheme -> Heme O + Diphosphate  (cytosol)
   Genes: WP_083732144.1

16. Octaprenyl pyrophosphate synthase, EC 2.5.1.90
   Farnesyl diphosphate + 5 Isopentenyl diphosphate -> All-trans-Octaprenyl diphosphate + 5 Diphosphate  (cytosol)
   Genes: WP_077024964.1 or WP_083731897.1

17. 1,4-dihydroxy-2-naphthoate octaprenyltransferase
   1,4-Dihydroxy-2-naphthoate + All-trans-Octaprenyl diphosphate -> 2-Demethylmenaquinone 8 + CO2 + H+ + Diphosphate  (cytosol)

18. S-adenosylmethione:2-demethylmenaquinone methyltransferase
   2-Demethylmenaquinone 8 + S-Adenosyl-L-methionine -> S-Adenosyl-L-homocysteine + H+ + Menaquinone 8  (cytosol)
   Genes: WP_077025450.1 or WP_083731728.1

19. L-aspartate oxidase
   L-Aspartate + Menaquinone 8 -> H+ + Iminoaspartate + Menaquinol 8  (cytosol)
   Genes: WP_077025761.1

20. Quinolinate synthase, EC 2.5.1.72
   Dihydroxyacetone phosphate + Iminoaspartate -> 2 H2O + Phosphate + Quinolinate  (cytosol)
   Genes: WP_077023080.1

21. Nicotinate-nucleotide diphosphorylase (carboxylating), EC 2.4.2.19
   2 H+ + 5-Phospho-alpha-D-ribose 1-diphosphate + Quinolinate -> CO2 + Nicotinate D-ribonucleotide + Diphosphate  (cytosol)
   Genes: WP_077022635.1

22. Undecaprenyl diphosphate synthase, EC 2.5.1, 2.5.1.31, 2.5.1.
   Farnesyl diphosphate + 8 Isopentenyl diphosphate -> 8 Diphosphate + Undecaprenyl diphosphate  (cytosol)
   Genes: WP_099091927.1

23. Isopentenyl-diphosphate D-isomerase, EC 5.3.3.2
   Isopentenyl diphosphate <-> Dimethylallyl diphosphate  (cytosol)
   Genes: WP_077026191.1

24. 1-hydroxy-2-methyl-2-(E)-butenyl 4-diphosphate reductase (ipdp), EC 1.17.1.2
   H+ + 1-hydroxy-2-methyl-2-(E)-butenyl 4-diphosphate + NADH -> H2O + Isopentenyl diphosphate + NAD+  (cytosol)
   Genes: WP_077024403.1 or WP_077027156.1

25. Pyridoxine 5'-phosphate synthase
   1-deoxy-D-xylulose 5-phosphate + NAD+ + O-Phospho-4-hydroxy-L-threonine -> CO2 + H+ + 2 H2O + NADH + Pyridoxine 5'-phosphate + Phosphate  (cytosol)
   Genes: WP_077025167.1 and WP_077028529.1

26. Pyridoxine 5'-phosphate oxidase, EC 1.4.3.5
   O2 + Pyridoxine 5'-phosphate -> Hydrogen peroxide + Pyridoxal 5'-phosphate  (cytosol)
   Genes: WP_077022769.1

27. Alanine transaminase
   L-Alanine + Pyridoxal 5'-phosphate -> Pyridoxamine 5'-phosphate + Pyruvate  (cytosol)

28. Hypothetical enyme, EC 3.1.3.74
   H2O + Pyridoxamine 5'-phosphate -> Phosphate + Pyridoxamine  (cytosol)
   Genes: WP_077022617.1

29. Pyridoxamine kinase, EC 2.7.1.35
   ATP + Pyridoxamine -> ADP + H+ + Pyridoxamine 5'-phosphate  (cytosol)

30. Pyridoxamine 5'-phosphate oxidase, EC 1.4.3.5
   H2O + O2 + Pyridoxamine 5'-phosphate -> Hydrogen peroxide + Ammonium + Pyridoxal 5'-phosphate  (cytosol)
   Genes: WP_077022769.1

31. Pyridoxal 5-phosphate phosphatase, EC 3.1.3.74
   H2O + Pyridoxal 5'-phosphate -> Phosphate + Pyridoxal  (cytosol)
   Genes: WP_077022617.1

32. Pyridoxal kinase, EC 2.7.1.35
   ATP + Pyridoxal -> ADP + H+ + Pyridoxal 5'-phosphate  (cytosol)

33. Pyridoxine 5-phosphate phosphatase, EC 3.1.3.74
   H2O + Pyridoxine 5'-phosphate -> Phosphate + Pyridoxine  (cytosol)
   Genes: WP_077022617.1

34. Thiazole phosphate synthesis
   ATP + L-Cysteine + 1-deoxy-D-xylulose 5-phosphate + L-Tyrosine -> 4-Methyl-5-(2-phosphoethyl)-thiazole + L-Alanine + AMP + CO2 + H+ + H2O + Diphosphate + 4-Hydroxy-benzyl alcohol  (cytosol)
   Genes: WP_077026857.1 or WP_077028706.1

35. Thiamine-phosphate diphosphorylase, EC 2.5.1.3
   2-Methyl-4-amino-5-hydroxymethylpyrimidine diphosphate + 4-Methyl-5-(2-phosphoethyl)-thiazole + H+ -> Diphosphate + Thiamin monophosphate  (cytosol)
   Genes: WP_083731727.1

36. Thiamine-phosphate kinase, EC 2.7.4.16
   ATP + Thiamin monophosphate -> ADP + Thiamine diphosphate  (cytosol)
   Genes: WP_077022917.1 or WP_083732185.1

37. Thiazole phosphate synthesis
   ATP + Dehydroglycine + 1-deoxy-D-xylulose 5-phosphate + H+ + IscS with bound sulfur + NADPH -> 4-Methyl-5-(2-phosphoethyl)-thiazole + AMP + CO2 + 2 H2O + IscS sulfur acceptor protein + NADP+ + Diphosphate  (cytosol)

38. ISC Cysteine desulfuration
   L-Cysteine + IscS sulfur acceptor protein -> L-Alanine + IscS with bound sulfur  (cytosol)
   Genes: WP_077025852.1

39. MoaD sulfuration (nadh, assumed)
   IscS with bound sulfur + MoaD Protein with bound AMP + NADH -> AMP + IscS sulfur acceptor protein + MoaD Protein with thiocarboxylate + NAD+  (cytosol)

40. Molybdopterin synthase
   Cyclic pyranopterin monophosphate + Cu2+ + 2 MoaD Protein with thiocarboxylate -> 5 H+ + 2 MoaD Protein with carboxylate + Molybdopterin  (cytosol)

41. Molybdopterin synthase sulfurylase
   ATP + H+ + MoaD Protein with carboxylate -> MoaD Protein with bound AMP + Diphosphate  (cytosol)

42. Molybdopterin adenylyltransferase, EC 2.7.7.75
   ATP + H+ + Molybdopterin -> Adenylated molybdopterin + Diphosphate  (cytosol)
   Genes: WP_077022342.1

43. Bis-molybdenum cofactor synthase
   Molybdenum cofactor + Adenylated molybdopterin -> AMP + Bis-molybdenum cofactor + Cu2+  (cytosol)
   Genes: WP_083731769.1

44. Bis-molybdopterin guanine dinucleotide synthase (single GDP)
   Bis-molybdenum cofactor + GTP + H+ -> Bis-molybdopterin mono-guanine dinucleotide + Diphosphate  (cytosol)
   Genes: WP_077024932.1 or WP_077027670.1

45. Bis-molybdopterin guanine dinucleotide synthase
   Bis-molybdopterin mono-guanine dinucleotide + GTP + H+ -> Bis-molybdopterin guanine dinucleotide + Diphosphate  (cytosol)
   Genes: WP_077024932.1 or WP_077027670.1

46. Molybdenum cofactor synthase
   2 H+ + Molybdate + Adenylated molybdopterin -> AMP + Cu2+ + H2O + Molybdenum cofactor  (cytosol)
   Genes: WP_083731769.1

47. Glutamyl-tRNA synthetase, EC 6.1.1.24
   ATP + L-Glutamate + TRNA (Glu) -> AMP + L-Glutamyl-tRNA(Glu) + Diphosphate  (cytosol)
   Genes: WP_077025006.1

48. Glutamyl-tRNA reductase, EC 1.2.1.70
   L-Glutamyl-tRNA(Glu) + H+ + NADPH -> L-Glutamate 1-semialdehyde + NADP+ + TRNA (Glu)  (cytosol)
   Genes: WP_077025556.1

49. Glutamate-1-semialdehyde aminotransferase, EC 5.4.3.8
   L-Glutamate 1-semialdehyde <-> 5-Amino-4-oxopentanoate  (cytosol)
   Genes: WP_077022353.1

50. Porphobilinogen synthase, EC 4.2.1.24
   2 5-Amino-4-oxopentanoate -> H+ + 2 H2O + Porphobilinogen  (cytosol)
   Genes: WP_077028299.1

51. Hydroxymethylbilane synthase, EC 4.3.1.8
   H2O + 4 Porphobilinogen -> Hydroxymethylbilane + 4 Ammonium  (cytosol)
   Genes: WP_077022535.1

52. Uroporphyrinogen-III synthase, EC 4.2.1.75
   Hydroxymethylbilane -> H2O + Uroporphyrinogen III  (cytosol)
   Genes: WP_077025741.1 or WP_077026029.1

53. Uroporphyrinogen decarboxylase (uroporphyrinogen III), EC 4.1.1.37
   4 H+ + Uroporphyrinogen III -> 4 CO2 + Coproporphyrinogen III  (cytosol)
   Genes: WP_077028363.1

54. Coproporphyrinogen oxidase (O2 required), EC 1.3.3.3
   Coproporphyrinogen III + 2 H+ + O2 -> 2 CO2 + 2 H2O + Protoporphyrinogen IX  (cytosol)
   Genes: WP_099091899.1

55. Protoporphyrinogen oxidase (aerobic), EC 1.3.3.4
   1.5 O2 + Protoporphyrinogen IX -> 3 H2O + Protoporphyrin  (cytosol)
   Genes: WP_077023137.1 or WP_077028362.1

56. Ferrochelatase, EC 4.99.1.1
   Fe2+ + Protoporphyrin -> 2 H+ + Protoheme  (cytosol)
   Genes: WP_077025255.1

57. Oxygen Independent coproporphyrinogen-III oxidase, EC 1.3.99.22
   2 S-Adenosyl-L-methionine + Coproporphyrinogen III -> 2 CO2 + 2 5'-Deoxyadenosine + 2 L-Methionine + Protoporphyrinogen IX  (cytosol)
   Genes: WP_077022781.1 or WP_077023380.1 or WP_077027814.1

58. 5'-deoxyadenosine nuclosidase
   5'-Deoxyadenosine + H2O -> 5'-deoxyribose + Adenine  (cytosol)

59. O-Phospho-4-hydroxy-L-threonine:2-oxoglutarate aminotransferase, EC 2.6.1.52
   L-Glutamate + 2-Oxo-3-hydroxy-4-phosphobutanoate <-> 2-Oxoglutarate + O-Phospho-4-hydroxy-L-threonine  (cytosol)
   Genes: WP_077026923.1

60. 4-Hydroxy-L-threonine synthase, EC 4.2.3.1
   H2O + O-Phospho-4-hydroxy-L-threonine -> 4-Hydroxy-L-threonine + Phosphate  (cytosol)
   Genes: WP_099091884.1

61. 4-Hydroxy-L-threonine kinase, EC 2.7.1
   4-Hydroxy-L-threonine + ATP -> ADP + H+ + O-Phospho-4-hydroxy-L-threonine  (cytosol)

62. S-adenosylmethione:2-demthylmenaquinole methyltransferase (menaquinone 8), EC 2.1.1.163
   2-Demethylmenaquinol 8 + S-Adenosyl-L-methionine -> S-Adenosyl-L-homocysteine + H+ + Menaquinol 8  (cytosol)
   Genes: WP_077023548.1 or WP_077025395.1 or WP_083731728.1

63. 4-amino-2-methyl-5-phosphomethylpyrimidine synthetase
   5-amino-1-(5-phospho-D-ribosyl)imidazole + H2O -> 4-Amino-2-methyl-5-phosphomethylpyrimidine + 2 Formate + 4 H+  (cytosol)
   Genes: WP_099091855.1

64. Phosphomethylpyrimidine kinase, EC 2.7.4.7
   4-Amino-2-methyl-5-phosphomethylpyrimidine + ATP -> 2-Methyl-4-amino-5-hydroxymethylpyrimidine diphosphate + ADP  (cytosol)

65. 4-amino-2-methyl-5-phosphomethylpyrimidine synthetase
   5-amino-1-(5-phospho-D-ribosyl)imidazole + H2O + NAD+ -> 4-Amino-2-methyl-5-phosphomethylpyrimidine + 2 Formate + 3 H+ + NADH  (cytosol)
   Genes: WP_099091855.1

66. Aspartate 1-decarboxylase, EC 4.1.1.15
   L-Aspartate + H+ -> Beta-Alanine + CO2  (cytosol)
   Genes: WP_077022784.1 or WP_077026371.1

67. Pantothenate synthase, EC 6.3.2.1
   Beta-Alanine + ATP + (R)-Pantoate -> AMP + H+ + (R)-Pantothenate + Diphosphate  (cytosol)
   Genes: WP_077025182.1 or WP_077026766.1

68. Pantothenate kinase, EC 2.7.1.33
   ATP + (R)-Pantothenate -> D-4'-Phosphopantothenate + ADP + H+  (cytosol)
   Genes: WP_077022480.1

69. Phosphopantothenate-cysteine ligase, EC 6.3.2.5
   D-4'-Phosphopantothenate + CTP + L-Cysteine -> N-((R)-4-Phosphopantothenoyl)-L-cysteine + CMP + H+ + Diphosphate  (cytosol)
   Genes: WP_077023853.1

70. Phosphopantothenoylcysteine decarboxylase, EC 4.1.1.36
   N-((R)-4-Phosphopantothenoyl)-L-cysteine + H+ -> CO2 + Pantetheine 4'-phosphate  (cytosol)
   Genes: WP_077022474.1 or WP_077023853.1

71. Pantetheine-phosphate adenylyltransferase, EC 2.7.7.3
   ATP + H+ + Pantetheine 4'-phosphate -> Dephospho-CoA + Diphosphate  (cytosol)
   Genes: WP_077028109.1

72. Dephospho-CoA kinase, EC 2.7.1.24
   ATP + Dephospho-CoA -> ADP + CoA + H+  (cytosol)
   Genes: WP_077022840.1 or WP_077027647.1

73. L-aspartate oxidase
   L-Aspartate + Ubiquinone-8 -> H+ + Iminoaspartate + Ubiquinol-8  (cytosol)
   Genes: WP_077025761.1

74. L-aspartate oxidase, EC 1.5.99
   L-Aspartate + Fumarate -> H+ + Iminoaspartate + Succinate  (cytosol)
   Genes: WP_077025761.1

75. L-aspartate oxidase, EC 1.4.3.16
   L-Aspartate + O2 -> H+ + Hydrogen peroxide + Iminoaspartate  (cytosol)
   Genes: WP_077025761.1

76. Biotin synthase, EC 2.8.1.6
   Dethiobiotin + 2 Sulfur <-> Biotin + Hydrogen sulfide  (cytosol)

77. Cyclic pyranopterin monophosphate synthase, EC 4.1.99.18
   GTP + H2O -> Cyclic pyranopterin monophosphate + Diphosphate  (cytosol)
   Genes: WP_077023705.1 and WP_077028351.1

78. 3,4-Dihydroxy-2-butanone-4-phosphate synthase, EC 4.1.99.12
   D-Ribulose 5-phosphate -> 3,4-dihydroxy-2-butanone 4-phosphate + Formate + H+  (cytosol)
   Genes: WP_077027753.1

79. Riboflavin synthase, EC 2.5.1.78
   4-(1-D-Ribitylamino)-5-aminouracil + 3,4-dihydroxy-2-butanone 4-phosphate -> 6,7-Dimethyl-8-(1-D-ribityl)lumazine + 2 H2O + Phosphate  (cytosol)
   Genes: WP_077022842.1 or (WP_077022842.1 and WP_077025843.1)

80. Riboflavin synthase, EC 2.5.1.9
   2 6,7-Dimethyl-8-(1-D-ribityl)lumazine -> 4-(1-D-Ribitylamino)-5-aminouracil + Riboflavin  (cytosol)
   Genes: WP_077022842.1 or (WP_077022842.1 and WP_077025843.1)

81. Riboflavin kinase, EC 2.7.1.26
   ATP + Riboflavin -> ADP + FMN + H+  (cytosol)
   Genes: WP_077023160.1 or WP_077026027.1

82. FMN adenylyltransferase, EC 2.7.7.2
   ATP + FMN + H+ -> FAD + Diphosphate  (cytosol)
   Genes: WP_077026027.1

83. Erythrose 4-phosphate dehydrogenase, EC 1.2.1.72
   D-Erythrose 4-phosphate + H2O + NAD+ <-> 4-Phospho-D-erythronate + 2 H+ + NADH  (cytosol)
   Genes: WP_077028141.1

84. Erythronate 4-phosphate (4per) dehydrogenase, EC 1.1.1.290
   4-Phospho-D-erythronate + NAD+ <-> H+ + NADH + 2-Oxo-3-hydroxy-4-phosphobutanoate  (cytosol)

85. GDP diphosphokinase, EC 2.7.6.5
   ATP + GDP -> AMP + H+ + Guanosine 3',5'-bis(diphosphate)  (cytosol)

86. Guanosine-3',5'-bis(diphosphate) 3'-diphosphatase, EC 3.1.7.2
   H2O + Guanosine 3',5'-bis(diphosphate) -> GDP + Diphosphate  (cytosol)
   Genes: WP_077025364.1

87. Glutathione oxidoreductase, EC 1.8.1.7
   Oxidized glutathione + H+ + NADPH <-> 2 Reduced glutathione + NADP+  (cytosol)

88. Glutathione hydralase (periplasmic), EC 3.4.19, 3.4.19.13
   Reduced glutathione + H2O -> Cys-Gly + L-Glutamate  (periplasm)
   Genes: WP_083731795.1

89. GTP cyclohydrolase I, EC 3.5.4.16
   GTP + H2O -> 2-Amino-4-hydroxy-6-(erythro-1,2,3-trihydroxypropyl)dihydropteridine triphosphate + Formate + H+  (cytosol)
   Genes: WP_077023218.1 or WP_077028536.1

90. Dihydroneopterin triphosphate pyrophosphatase, EC 3.6.1.67
   2-Amino-4-hydroxy-6-(erythro-1,2,3-trihydroxypropyl)dihydropteridine triphosphate + H2O -> Dihydroneopterin monophosphate + H+ + Diphosphate  (cytosol)
   Genes: WP_077023002.1 or WP_077026293.1 or WP_077026551.1

91. Dihydroneopterin monophosphate dephosphorylase, EC 3.6.1.-
   Dihydroneopterin monophosphate + H2O -> Dihydroneopterin + Phosphate  (cytosol)
   Genes: WP_077022608.1 or WP_077023002.1 or WP_077026103.1 or WP_083732232.1

92. Dihydroneopterin aldolase reversible, EC 4.1.2.25
   Dihydroneopterin <-> 6-hydroxymethyl dihydropterin + Glycolaldehyde  (cytosol)

93. 6-hydroxymethyl-dihydropterin pyrophosphokinase, EC 2.7.6.3
   6-hydroxymethyl dihydropterin + ATP -> 6-hydroxymethyl-dihydropterin pyrophosphate + AMP + H+  (cytosol)
   Genes: WP_083732476.1

94. GTP cyclohydrolase II (25drapp), EC 3.5.4.25
   GTP + 3 H2O -> 2,5-Diamino-6-(ribosylamino)-4-(3H)-pyrimidinone 5'-phosphate + Formate + 2 H+ + Diphosphate  (cytosol)
   Genes: WP_077027753.1

95. Diaminohydroxyphosphoribosylaminopryrimidine deaminase (25drapp), EC 3.5.4.26
   2,5-Diamino-6-(ribosylamino)-4-(3H)-pyrimidinone 5'-phosphate + H+ + H2O -> 5-Amino-6-(5'-phosphoribosylamino)uracil + Ammonium  (cytosol)
   Genes: WP_077026072.1

96. 5-amino-6-(5-phosphoribosylamino)uracil reductase, EC 1.1.1.193
   5-Amino-6-(5'-phosphoribosylamino)uracil + H+ + NADPH -> 5-Amino-6-(5'-phosphoribitylamino)uracil + NADP+  (cytosol)
   Genes: WP_077026072.1

97. Pyrimidine phosphatase, EC 3.1.3.-
   5-Amino-6-(5'-phosphoribitylamino)uracil + H2O -> 4-(1-D-Ribitylamino)-5-aminouracil + Phosphate  (cytosol)

98. Hydroxymethylpyrimidine kinase (ATP), EC 2.7.1.49
   4-Amino-5-hydroxymethyl-2-methylpyrimidine + ATP -> 4-Amino-2-methyl-5-phosphomethylpyrimidine + ADP + H+  (cytosol)

99. 3-methyl-2-oxobutanoate hydroxymethyltransferase, EC 2.1.2.11
   3-Methyl-2-oxobutanoate + H2O + 5,10-Methylenetetrahydrofolate -> 2-Dehydropantoate + 5,6,7,8-Tetrahydrofolate  (cytosol)
   Genes: WP_077028690.1

100. 2-dehydropantoate 2-reductase, EC 1.1.1.169
   2-Dehydropantoate + H+ + NADPH -> NADP+ + (R)-Pantoate  (cytosol)
   Genes: WP_077025853.1

101. NAD diphosphatase, EC 3.6.1.9
   H2O + NAD+ -> AMP + 2 H+ + NMN  (cytosol)
   Genes: WP_077022928.1

102. Nicotinamide-nucleotide adenylyltransferase, EC 2.7.7.18
   ATP + H+ + NMN -> NAD+ + Diphosphate  (cytosol)
   Genes: WP_077025300.1

103. NAD kinase, EC 2.7.1.23
   ATP + NAD+ -> ADP + H+ + NADP+  (cytosol)
   Genes: WP_077022844.1

104. NAD synthase (nh3), EC 6.3.1.5
   ATP + Deamino-NAD+ + Ammonium -> AMP + H+ + NAD+ + Diphosphate  (cytosol)
   Genes: WP_077023603.1 or WP_077025063.1

105. Tyrosine lyase, EC 4.1.99.19
   S-Adenosyl-L-methionine + NADPH + L-Tyrosine -> P-Cresol + 5'-Deoxyadenosine + Dehydroglycine + H+ + L-Methionine + NADP+  (cytosol)
   Genes: WP_077027855.1

106. Iron-sulfur cluster damage (peroxide, spontaneous)
   2 [4Fe-4S] iron-sulfur cluster + 2 H+ + Hydrogen peroxide -> 2 [3Fe-4S] damaged iron-sulfur cluster + 2 Fe3+ + 2 H2O  (cytosol)
   Genes: none (spontaneous)

107. Iron-sulfur cluster repair
   [3Fe-4S] damaged iron-sulfur cluster + Fe2+ -> [4Fe-4S] iron-sulfur cluster  (cytosol)
   Genes: WP_077022880.1

Subsystem: Cofactor and Prosthetic Group Biosynthesis